A KEGG organism pathway
Organism: Tupaia chinensis (Chinese tree shrew) (Eukaryotes > Animals > Mammals > Scandentia)
Genes are placed on KEGG's reference pathway by orthology. The organism may not use every step.

Reaction sequence 1:
Step 1: Acetyl-[acyl-carrier protein] + Malonyl-[acyl-carrier protein] => Acetoacetyl-[acp]. Acetyl-[acyl-carrier protein] + Malonyl-[acyl-carrier protein] <=> Acetoacetyl-[acp] + CO2 + Acyl-carrier protein (R04355, EC 2.3.1.179, 2.3.1.85). Catalysed by fatty acid synthase, animal type: FASN (102481635); 3-oxoacyl-[acyl-carrier-protein] synthase II: OXSM (102491181).
Step 2: Acetoacetyl-[acp] <=> (3R)-3-Hydroxybutanoyl-[acyl-carrier protein]. (3R)-3-Hydroxybutanoyl-[acyl-carrier protein] + NADP+ <=> Acetoacetyl-[acp] + NADPH + H+ (R04533, EC 2.3.1.85, 1.1.1.-). Catalysed by fatty acid synthase, animal type: FASN; carbonyl reductase 4 / 3-oxoacyl-[acyl-carrier protein] reductase beta subunit: CBR4 (102488343).
Step 3: (3R)-3-Hydroxybutanoyl-[acyl-carrier protein] <=> But-2-enoyl-[acyl-carrier protein]. (3R)-3-Hydroxybutanoyl-[acyl-carrier protein] <=> But-2-enoyl-[acyl-carrier protein] + H2O (R04428, EC 2.3.1.85). Catalysed by fatty acid synthase, animal type: FASN.
Step 4: But-2-enoyl-[acyl-carrier protein] <=> Butyryl-[acp]. Butyryl-[acp] + NADP+ <=> But-2-enoyl-[acyl-carrier protein] + NADPH + H+ (R04430, EC 2.3.1.85, 1.3.1.-). Catalysed by fatty acid synthase, animal type: FASN; mitochondrial enoyl-[acyl-carrier protein] reductase / trans-2-enoyl-CoA reductase: MECR (102467735).
Step 5: Butyryl-[acp] + Malonyl-[acyl-carrier protein] => 3-Oxohexanoyl-[acp]. Butyryl-[acp] + Malonyl-[acyl-carrier protein] <=> 3-Oxohexanoyl-[acp] + CO2 + Acyl-carrier protein (R04952, EC 2.3.1.179, 2.3.1.85). Catalysed by fatty acid synthase, animal type: FASN; 3-oxoacyl-[acyl-carrier-protein] synthase II: OXSM.
Step 6: 3-Oxohexanoyl-[acp] <=> (3R)-3-Hydroxyhexanoyl-[acyl-carrier protein]. (3R)-3-Hydroxyhexanoyl-[acyl-carrier protein] + NADP+ <=> 3-Oxohexanoyl-[acp] + NADPH + H+ (R04953, EC 2.3.1.85, 1.1.1.-). Catalysed by fatty acid synthase, animal type: FASN; carbonyl reductase 4 / 3-oxoacyl-[acyl-carrier protein] reductase beta subunit: CBR4.
Step 7: (3R)-3-Hydroxyhexanoyl-[acyl-carrier protein] <=> trans-Hex-2-enoyl-[acp]. (3R)-3-Hydroxyhexanoyl-[acyl-carrier protein] <=> trans-Hex-2-enoyl-[acp] + H2O (R04954, EC 2.3.1.85). Catalysed by fatty acid synthase, animal type: FASN.
Step 8: trans-Hex-2-enoyl-[acp] <=> Hexanoyl-[acp]. Hexanoyl-[acp] + NADP+ <=> trans-Hex-2-enoyl-[acp] + NADPH + H+ (R04956, EC 2.3.1.85, 1.3.1.-). Catalysed by fatty acid synthase, animal type: FASN; mitochondrial enoyl-[acyl-carrier protein] reductase / trans-2-enoyl-CoA reductase: MECR.
Step 9: Hexanoyl-[acp] + Malonyl-[acyl-carrier protein] => 3-Oxooctanoyl-[acp]. Hexanoyl-[acp] + Malonyl-[acyl-carrier protein] <=> 3-Oxooctanoyl-[acp] + CO2 + Acyl-carrier protein (R04957, EC 2.3.1.179, 2.3.1.85). Catalysed by fatty acid synthase, animal type: FASN; 3-oxoacyl-[acyl-carrier-protein] synthase II: OXSM.
Step 10: 3-Oxooctanoyl-[acp] <=> (3R)-3-Hydroxyoctanoyl-[acyl-carrier protein]. (3R)-3-Hydroxyoctanoyl-[acyl-carrier protein] + NADP+ <=> 3-Oxooctanoyl-[acp] + NADPH + H+ (R04536, EC 2.3.1.85, 1.1.1.-). Catalysed by fatty acid synthase, animal type: FASN; carbonyl reductase 4 / 3-oxoacyl-[acyl-carrier protein] reductase beta subunit: CBR4.
Step 11: (3R)-3-Hydroxyoctanoyl-[acyl-carrier protein] <=> trans-Oct-2-enoyl-[acp]. (3R)-3-Hydroxyoctanoyl-[acyl-carrier protein] <=> trans-Oct-2-enoyl-[acp] + H2O (R04537, EC 2.3.1.85). Catalysed by fatty acid synthase, animal type: FASN.
Step 12: trans-Oct-2-enoyl-[acp] <=> Octanoyl-[acp]. Octanoyl-[acp] + NADP+ <=> trans-Oct-2-enoyl-[acp] + NADPH + H+ (R04959, EC 2.3.1.85, 1.3.1.-). Catalysed by fatty acid synthase, animal type: FASN; mitochondrial enoyl-[acyl-carrier protein] reductase / trans-2-enoyl-CoA reductase: MECR.
Step 13: Octanoyl-[acp] + Malonyl-[acyl-carrier protein] => 3-Oxodecanoyl-[acp]. Octanoyl-[acp] + Malonyl-[acyl-carrier protein] <=> 3-Oxodecanoyl-[acp] + CO2 + Acyl-carrier protein (R04960, EC 2.3.1.179, 2.3.1.85). Catalysed by fatty acid synthase, animal type: FASN; 3-oxoacyl-[acyl-carrier-protein] synthase II: OXSM.
Step 14: 3-Oxodecanoyl-[acp] <=> (3R)-3-Hydroxydecanoyl-[acyl-carrier protein]. (3R)-3-Hydroxydecanoyl-[acyl-carrier protein] + NADP+ <=> 3-Oxodecanoyl-[acp] + NADPH (R04534, EC 2.3.1.85, 1.1.1.-). Catalysed by fatty acid synthase, animal type: FASN; carbonyl reductase 4 / 3-oxoacyl-[acyl-carrier protein] reductase beta subunit: CBR4.
Step 15: (3R)-3-Hydroxydecanoyl-[acyl-carrier protein] <=> trans-Dec-2-enoyl-[acp]. (3R)-3-Hydroxydecanoyl-[acyl-carrier protein] <=> trans-Dec-2-enoyl-[acp] + H2O (R04535, EC 2.3.1.85). Catalysed by fatty acid synthase, animal type: FASN.
Step 16: trans-Dec-2-enoyl-[acp] <=> Decanoyl-[acp]. Decanoyl-[acp] + NADP+ <=> trans-Dec-2-enoyl-[acp] + NADPH + H+ (R04962, EC 2.3.1.85, 1.3.1.-). Catalysed by fatty acid synthase, animal type: FASN; mitochondrial enoyl-[acyl-carrier protein] reductase / trans-2-enoyl-CoA reductase: MECR.
Step 17: Decanoyl-[acp] + Malonyl-[acyl-carrier protein] => 3-Oxododecanoyl-[acp]. Decanoyl-[acp] + Malonyl-[acyl-carrier protein] <=> 3-Oxododecanoyl-[acp] + CO2 + Acyl-carrier protein (R04963, EC 2.3.1.179, 2.3.1.85). Catalysed by fatty acid synthase, animal type: FASN; 3-oxoacyl-[acyl-carrier-protein] synthase II: OXSM.
Step 18: 3-Oxododecanoyl-[acp] <=> (3R)-3-Hydroxydodecanoyl-[acyl-carrier protein]. (3R)-3-Hydroxydodecanoyl-[acyl-carrier protein] + NADP+ <=> 3-Oxododecanoyl-[acp] + NADPH + H+ (R04964, EC 2.3.1.85, 1.1.1.-). Catalysed by fatty acid synthase, animal type: FASN; carbonyl reductase 4 / 3-oxoacyl-[acyl-carrier protein] reductase beta subunit: CBR4.
Step 19: (3R)-3-Hydroxydodecanoyl-[acyl-carrier protein] <=> trans-Dodec-2-enoyl-[acp]. (3R)-3-Hydroxydodecanoyl-[acyl-carrier protein] <=> trans-Dodec-2-enoyl-[acp] + H2O (R04965, EC 2.3.1.85). Catalysed by fatty acid synthase, animal type: FASN.
Step 20: trans-Dodec-2-enoyl-[acp] <=> Dodecanoyl-[acyl-carrier protein]. Dodecanoyl-[acyl-carrier protein] + NADP+ <=> trans-Dodec-2-enoyl-[acp] + NADPH + H+ (R04725, EC 2.3.1.85, 1.3.1.-). Catalysed by fatty acid synthase, animal type: FASN; mitochondrial enoyl-[acyl-carrier protein] reductase / trans-2-enoyl-CoA reductase: MECR.
Step 21: Dodecanoyl-[acyl-carrier protein] + Malonyl-[acyl-carrier protein] => 3-Oxotetradecanoyl-[acp]. Dodecanoyl-[acyl-carrier protein] + Malonyl-[acyl-carrier protein] <=> 3-Oxotetradecanoyl-[acp] + CO2 + Acyl-carrier protein (R04726, EC 2.3.1.179, 2.3.1.85). Catalysed by fatty acid synthase, animal type: FASN; 3-oxoacyl-[acyl-carrier-protein] synthase II: OXSM.
Step 22: 3-Oxotetradecanoyl-[acp] <=> (3R)-3-Hydroxytetradecanoyl-[acyl-carrier protein]. (3R)-3-Hydroxytetradecanoyl-[acyl-carrier protein] + NADP+ <=> 3-Oxotetradecanoyl-[acp] + NADPH + H+ (R04566, EC 2.3.1.85, 1.1.1.-). Catalysed by fatty acid synthase, animal type: FASN; carbonyl reductase 4 / 3-oxoacyl-[acyl-carrier protein] reductase beta subunit: CBR4.
Step 23: (3R)-3-Hydroxytetradecanoyl-[acyl-carrier protein] <=> trans-Tetradec-2-enoyl-[acp]. (3R)-3-Hydroxytetradecanoyl-[acyl-carrier protein] <=> trans-Tetradec-2-enoyl-[acp] + H2O (R04568, EC 2.3.1.85). Catalysed by fatty acid synthase, animal type: FASN.
Step 24: trans-Tetradec-2-enoyl-[acp] <=> Tetradecanoyl-[acp]. Tetradecanoyl-[acp] + NADP+ <=> trans-Tetradec-2-enoyl-[acp] + NADPH + H+ (R04967, EC 2.3.1.85, 1.3.1.-). Catalysed by fatty acid synthase, animal type: FASN; mitochondrial enoyl-[acyl-carrier protein] reductase / trans-2-enoyl-CoA reductase: MECR.
Step 25: Tetradecanoyl-[acp] + Malonyl-[acyl-carrier protein] => 3-Oxohexadecanoyl-[acp]. Tetradecanoyl-[acp] + Malonyl-[acyl-carrier protein] <=> 3-Oxohexadecanoyl-[acp] + CO2 + Acyl-carrier protein (R04968, EC 2.3.1.179, 2.3.1.85). Catalysed by fatty acid synthase, animal type: FASN; 3-oxoacyl-[acyl-carrier-protein] synthase II: OXSM.
Step 26: 3-Oxohexadecanoyl-[acp] <=> (3R)-3-Hydroxypalmitoyl-[acyl-carrier protein]. (3R)-3-Hydroxypalmitoyl-[acyl-carrier protein] + NADP+ <=> 3-Oxohexadecanoyl-[acp] + NADPH + H+ (R04543, EC 2.3.1.85, 1.1.1.-). Catalysed by fatty acid synthase, animal type: FASN; carbonyl reductase 4 / 3-oxoacyl-[acyl-carrier protein] reductase beta subunit: CBR4.
Step 27: (3R)-3-Hydroxypalmitoyl-[acyl-carrier protein] <=> trans-Hexadec-2-enoyl-[acp]. (3R)-3-Hydroxypalmitoyl-[acyl-carrier protein] <=> trans-Hexadec-2-enoyl-[acp] + H2O (R04544, EC 2.3.1.85). Catalysed by fatty acid synthase, animal type: FASN.
Step 28: trans-Hexadec-2-enoyl-[acp] <=> Hexadecanoyl-[acp]. Hexadecanoyl-[acp] + NADP+ <=> trans-Hexadec-2-enoyl-[acp] + NADPH + H+ (R04970, EC 2.3.1.85, 1.3.1.-). Catalysed by fatty acid synthase, animal type: FASN; mitochondrial enoyl-[acyl-carrier protein] reductase / trans-2-enoyl-CoA reductase: MECR.

Reaction sequence 2:
Step 1: Acetyl-CoA <=> Malonyl-CoA. ATP + Acetyl-CoA + HCO3- <=> ADP + Orthophosphate + Malonyl-CoA (R00742, EC 6.4.1.2). Catalysed by acetyl-CoA carboxylase / biotin carboxylase 2: ACACB (102480265); acetyl-CoA carboxylase / biotin carboxylase 1: ACACA (102493977).
Step 2: Malonyl-CoA => Malonyl-[acyl-carrier protein]. Malonyl-CoA + Acyl-carrier protein <=> CoA + Malonyl-[acyl-carrier protein] (R01626, EC 2.3.1.39, 2.3.1.85). Catalysed by [acyl-carrier-protein] S-malonyltransferase: MCAT (102471127); fatty acid synthase, animal type: FASN.
Step 3: From the substrate of step 1: Acetyl-CoA => Acetyl-[acyl-carrier protein]. Acetyl-CoA + Acyl-carrier protein <=> CoA + Acetyl-[acyl-carrier protein] (R01624, EC 2.3.1.85). Catalysed by fatty acid synthase, animal type: FASN.
Step 4: Acetyl-[acyl-carrier protein] + Malonyl-[acyl-carrier protein] => Acetoacetyl-[acp]. Reaction R04355 (FASN, OXSM), as in step 1 of reaction sequence 1.

Further reactions:
  Hexadecanoic acid => Palmitoyl-CoA. ATP + Hexadecanoic acid + CoA <=> AMP + Palmitoyl-CoA + Diphosphate (R01280, EC 6.2.1.3). Catalysed by long-chain-fatty-acid---CoA ligase: ACSL4 (102473798), ACSL1 (102475321), ACSL3 (102493984), ACSL5 (102499623), ACSL6 (102499751); long-chain-fatty-acid---CoA ligase: 102474268, ACSBG1 (102482729), ACSBG2 (102494254).
  Acyl-[acyl-carrier protein] + Malonyl-[acyl-carrier protein] => 3-Oxoacyl-[acyl-carrier protein]. Acyl-[acyl-carrier protein] + Malonyl-[acyl-carrier protein] <=> 3-Oxoacyl-[acyl-carrier protein] + CO2 + Acyl-carrier protein (R02768, EC 2.3.1.179). Catalysed by 3-oxoacyl-[acyl-carrier-protein] synthase II: OXSM.
  3-Oxoacyl-[acyl-carrier protein] <=> (3R)-3-Hydroxyacyl-[acyl-carrier protein]. (3R)-3-Hydroxyacyl-[acyl-carrier protein] + NADP+ <=> 3-Oxoacyl-[acyl-carrier protein] + NADPH + H+ (R02767, EC 1.1.1.-). Catalysed by carbonyl reductase 4 / 3-oxoacyl-[acyl-carrier protein] reductase beta subunit: CBR4.
  trans-2,3-Dehydroacyl-[acyl-carrier protein] <=> Acyl-[acyl-carrier protein]. Acyl-[acyl-carrier protein] + NADP+ <=> trans-2,3-Dehydroacyl-[acyl-carrier protein] + NADPH + H+ (R01404, EC 1.3.1.-). Catalysed by fatty acid synthase, animal type: FASN; mitochondrial enoyl-[acyl-carrier protein] reductase / trans-2-enoyl-CoA reductase: MECR.
  Hexadecanoyl-[acp] + Malonyl-[acyl-carrier protein] => 3-Oxostearoyl-[acp]. Hexadecanoyl-[acp] + Malonyl-[acyl-carrier protein] <=> 3-Oxostearoyl-[acp] + Acyl-carrier protein + CO2 (R07762, EC 2.3.1.179). Catalysed by 3-oxoacyl-[acyl-carrier-protein] synthase II: OXSM.
  Octanoyl-[acp] => Octanoic acid. Octanoyl-[acp] + H2O <=> Acyl-carrier protein + Octanoic acid (R08157, EC 3.1.2.21). Catalysed by medium-chain acyl-[acyl-carrier-protein] hydrolase: OLAH (102488474).
  Decanoyl-[acp] => Decanoic acid. Decanoyl-[acp] + H2O <=> Acyl-carrier protein + Decanoic acid (R08158, EC 3.1.2.21). Catalysed by medium-chain acyl-[acyl-carrier-protein] hydrolase: OLAH.
  Dodecanoyl-[acyl-carrier protein] => Dodecanoic acid. Dodecanoyl-[acyl-carrier protein] + H2O <=> Acyl-carrier protein + Dodecanoic acid (R04014, EC 3.1.2.21). Catalysed by medium-chain acyl-[acyl-carrier-protein] hydrolase: OLAH.
  Tetradecanoyl-[acp] => Tetradecanoic acid. Tetradecanoyl-[acp] + H2O <=> Acyl-carrier protein + Tetradecanoic acid (R08159, EC 3.1.2.14). Catalysed by fatty acid synthase, animal type: FASN.
  Hexadecanoyl-[acp] => Hexadecanoic acid. Hexadecanoyl-[acp] + H2O <=> Acyl-carrier protein + Hexadecanoic acid (R01706, EC 2.3.1.85). Catalysed by fatty acid synthase, animal type: FASN.
  Malonyl-CoA + Acetyl-CoA => Long-chain fatty acid. Acetyl-CoA + n Malonyl-CoA + 2n NADPH + 2n H+ <=> Long-chain fatty acid + n CO2 + 2n NADP+ + (n+1) CoA + n H2O (R05188, EC 2.3.1.85). Catalysed by fatty acid synthase, animal type: FASN.
  Long-chain fatty acid => Long-chain acyl-CoA. ATP + Long-chain fatty acid + CoA <=> AMP + Diphosphate + Long-chain acyl-CoA (R00390, EC 6.2.1.3). Catalysed by long-chain-fatty-acid---CoA ligase: ACSL4, ACSL1, ACSL3, ACSL5, ACSL6; long-chain-fatty-acid---CoA ligase: 102474268, ACSBG1, ACSBG2.
  Malonate => Malonyl-CoA. ATP + Malonate + CoA <=> AMP + Diphosphate + Malonyl-CoA (R12300, EC 6.2.1.76, 6.2.1.-). Catalysed by malonyl-CoA/methylmalonyl-CoA synthetase: ACSF3 (102494496).
  Long-chain acyl-[acyl-carrier protein] => Long-chain fatty acid. Long-chain acyl-[acyl-carrier protein] + H2O <=> Acyl-carrier protein + Long-chain fatty acid (R12329, EC 3.1.2.21). Catalysed by medium-chain acyl-[acyl-carrier-protein] hydrolase: OLAH.

Other genes on the map:
  HSD17B8 (102494154): hydroxysteroid 17-beta dehydrogenase 8 [K13370; EC 1.1.1.62, 1.1.1.239]

Compounds on the reference map, across all species:
Acetyl-CoA; Malonyl-CoA; Palmitoyl-CoA; Acyl-[acyl-carrier protein]; Acyl-carrier protein; Hexadecanoic acid; Malonate; Long-chain fatty acid; 3-Oxoacyl-[acyl-carrier protein]; trans-2,3-Dehydroacyl-[acyl-carrier protein]; (9Z)-Octadecenoic acid; Oleoyl-[acyl-carrier protein]; Malonyl-[acyl-carrier protein]; (3R)-3-Hydroxyacyl-[acyl-carrier protein]; Octadecanoic acid; Decanoic acid; Dodecanoic acid; Long-chain acyl-CoA; Acetyl-[acyl-carrier protein]; Octadecanoyl-[acyl-carrier protein]; cis-Dec-3-enoyl-[acp]; But-2-enoyl-[acyl-carrier protein]; (3R)-3-Hydroxybutanoyl-[acyl-carrier protein]; (3R)-3-Hydroxydecanoyl-[acyl-carrier protein]; (3R)-3-Hydroxyoctanoyl-[acyl-carrier protein]; (3R)-3-Hydroxypalmitoyl-[acyl-carrier protein]; (3R)-3-Hydroxytetradecanoyl-[acyl-carrier protein]; Dodecanoyl-[acyl-carrier protein]; Acetoacetyl-[acp]; Butyryl-[acp]; 3-Oxohexanoyl-[acp]; (3R)-3-Hydroxyhexanoyl-[acyl-carrier protein]; trans-Hex-2-enoyl-[acp]; Hexanoyl-[acp]; 3-Oxooctanoyl-[acp]; trans-Oct-2-enoyl-[acp]; Octanoyl-[acp]; 3-Oxodecanoyl-[acp]; trans-Dec-2-enoyl-[acp]; Decanoyl-[acp]; 3-Oxododecanoyl-[acp]; (3R)-3-Hydroxydodecanoyl-[acyl-carrier protein]; trans-Dodec-2-enoyl-[acp]; 3-Oxotetradecanoyl-[acp]; trans-Tetradec-2-enoyl-[acp]; Tetradecanoyl-[acp]; 3-Oxohexadecanoyl-[acp]; trans-Hexadec-2-enoyl-[acp]; Hexadecanoyl-[acp]; Octanoic acid; Tetradecanoic acid; (9Z)-Hexadecenoic acid; 3-Oxostearoyl-[acp]; (3R)-3-Hydroxyoctadecanoyl-[acyl-carrier protein]; (2E)-Octadecenoyl-[acp]; Hexadecenoyl-[acyl-carrier protein]; Long-chain acyl-[acyl-carrier protein]; n-7 Unsaturated acyl-[acyl-carrier protein]

The pathway described above: Fatty acid biosynthesis - Tupaia chinensis (Chinese tree shrew)
KEGG pathway tup00061
Class: Metabolism > Lipid metabolism

Modules complete in this genome:
  beta-Oxidation, acyl-CoA synthesis (M00086)
  Fatty acid biosynthesis, initiation (M00082)
  Fatty acid biosynthesis, elongation (M00083)

Related pathways:
  Citrate cycle (TCA cycle); Fatty acid elongation; Fatty acid degradation; beta-Alanine metabolism; Glycerolipid metabolism; Glycerophospholipid metabolism; Pyruvate metabolism; Lipoic acid metabolism
